# Lipopolysaccharide biosynthesis - Paracoccus aminovorans
KEGG pathway pamn00540
Organism: Paracoccus aminovorans (Prokaryotes > Bacteria > Alphaproteobacteria > Paracoccus)
Derived from the reference map by orthology, which does not show that the pathway is active here.
Class: Metabolism > Glycan biosynthesis and metabolism

[KDO2-lipid A biosynthesis, Raetz pathway, LpxL-LpxM type (module M00060, partly present)]
1) UDP-N-acetyl-alpha-D-glucosamine => UDP-3-O-(3-hydroxytetradecanoyl)-N-acetylglucosamine. (3R)-3-Hydroxytetradecanoyl-[acyl-carrier protein] + UDP-N-acetyl-alpha-D-glucosamine <=> Acyl-carrier protein + UDP-3-O-(3-hydroxytetradecanoyl)-N-acetylglucosamine (R04567, EC 2.3.1.129). Catalysed by UDP-N-acetylglucosamine acyltransferase: lpxA (JCM7685_2122).
2) UDP-3-O-(3-hydroxytetradecanoyl)-N-acetylglucosamine => UDP-3-O-(3-hydroxytetradecanoyl)-D-glucosamine. UDP-3-O-(3-hydroxytetradecanoyl)-N-acetylglucosamine + H2O <=> UDP-3-O-(3-hydroxytetradecanoyl)-D-glucosamine + Acetate (R04587, EC 3.5.1.108). Catalysed by UDP-3-O-[3-hydroxymyristoyl] N-acetylglucosamine deacetylase: lpxC (JCM7685_1123).
3) UDP-3-O-(3-hydroxytetradecanoyl)-D-glucosamine => UDP-2,3-bis(3-hydroxytetradecanoyl)glucosamine. UDP-3-O-(3-hydroxytetradecanoyl)-D-glucosamine + (3R)-3-Hydroxytetradecanoyl-[acyl-carrier protein] <=> UDP-2,3-bis(3-hydroxytetradecanoyl)glucosamine + Acyl-carrier protein (R04550, EC 2.3.1.191). Catalysed by UDP-3-O-[3-hydroxymyristoyl] glucosamine N-acyltransferase: lpxD (JCM7685_1636).
4) UDP-2,3-bis(3-hydroxytetradecanoyl)glucosamine => Lipid X. UDP-2,3-bis(3-hydroxytetradecanoyl)glucosamine + H2O <=> UMP + Lipid X (R04549, EC 3.6.1.54). Catalysed by UDP-2,3-diacylglucosamine hydrolase: JCM7685_2121.
5) UDP-2,3-bis(3-hydroxytetradecanoyl)glucosamine + Lipid X => Lipid A disaccharide. UDP-2,3-bis(3-hydroxytetradecanoyl)glucosamine + Lipid X <=> UDP + Lipid A disaccharide (R04606, EC 2.4.1.182). Catalysed by lipid-A-disaccharide synthase: lpxB (JCM7685_2120).
6) Lipid A disaccharide => 2,3,2'3'-Tetrakis(3-hydroxytetradecanoyl)-D-glucosaminyl-1,6-beta-D-glucosamine 1,4'-bisphosphate. ATP + Lipid A disaccharide <=> ADP + 2,3,2'3'-Tetrakis(3-hydroxytetradecanoyl)-D-glucosaminyl-1,6-beta-D-glucosamine 1,4'-bisphosphate (R04657, EC 2.7.1.130). Catalysed by tetraacyldisaccharide 4'-kinase: lpxK (JCM7685_2582).
7) 2,3,2'3'-Tetrakis(3-hydroxytetradecanoyl)-D-glucosaminyl-1,6-beta-D-glucosamine 1,4'-bisphosphate => 3-Deoxy-D-manno-octulosonyl-lipid IV(A). 2,3,2'3'-Tetrakis(3-hydroxytetradecanoyl)-D-glucosaminyl-1,6-beta-D-glucosamine 1,4'-bisphosphate + CMP-3-deoxy-D-manno-octulosonate <=> 3-Deoxy-D-manno-octulosonyl-lipid IV(A) + CMP (R04658, EC 2.4.99.12). Catalysed by 3-deoxy-D-manno-octulosonic-acid transferase: JCM7685_0400, JCM7685_2581.
8) 3-Deoxy-D-manno-octulosonyl-lipid IV(A) => KDO2-lipid IVA. 3-Deoxy-D-manno-octulosonyl-lipid IV(A) + CMP-3-deoxy-D-manno-octulosonate <=> KDO2-lipid IVA + CMP (R05074, EC 2.4.99.13). Catalysed by 3-deoxy-D-manno-octulosonic-acid transferase: JCM7685_0400, JCM7685_2581.
9) KDO2-lipid IVA => Lauroyl-KDO2-lipid IV(A). Reaction R05146. No gene is listed for this step.
10) Lauroyl-KDO2-lipid IV(A) => KDO2-lipid A. Reaction R05075. No gene is listed for this step.

[Further reactions]
3-Deoxy-D-manno-octulosonyl-lipid IV(A) + CMP-3-deoxy-D-manno-octulosonate <=> Di[3-deoxy-D-manno-octulosonyl]-lipid IV(A) + CMP (R06285, EC 2.4.99.13). Catalysed by 3-deoxy-D-manno-octulosonic-acid transferase: JCM7685_0400, JCM7685_2581.

[Other genes on the map]
JCM7685_1804: lipid
